Small cell lung cancer - Canis lupus familiaris (dog)
KEGG pathway cfa05222
Organism: Canis lupus familiaris (dog) (Eukaryotes > Animals > Mammals > Carnivora)
Projected from a reference pathway through KEGG orthologs, so not all of it need apply to this organism.
Class: Human Diseases > Cancer: specific types

Lung cancer is a leading cause of cancer death among men and women in industrialized countries. Small cell lung carcinoma (SCLC) is a highly aggressive neoplasm, which accounts for approximately 25% of all lung cancer cases. Molecular mechanisms altered in SCLC include induced expression of oncogene, MYC, and loss of tumorsuppressor genes, such as p53, PTEN, RB, and FHIT. The overexpression of MYC proteins in SCLC is largely a result of gene amplification. Such overexpression leads to more rapid proliferation and loss of terminal differentiation. Mutation or deletion of p53 or PTEN can lead to more rapid proliferation and reduced apoptosis. The retinoblastoma gene RB1 encodes a nuclear phosphoprotein that helps to regulate cell-cycle progression. The fragile histidine triad gene FHIT encodes the enzyme diadenosine triphosphate hydrolase, which is thought to have an indirect role in proapoptosis and cell-cycle control.

[Interactions and regulation (reference wiring, genes placed by orthology)]
  Retinoate/9-cis-Retinoic acid has lost its interaction with the complex of RXRA/RXRB/RXRG + RARB.
  BCL2 inhibits BAX.
  TP53 has lost its interaction with CDKN1A, GADD45A/GADD45G/GADD45B, BAX, BAK1, DDB2 and POLK.
  CYCS/100689004 [CYC] has lost its interaction with CASP9.
  CASP9 has lost its interaction with CASP3.
  APAF1 has lost its interaction with CASP9.
  E2F1/E2F2/E2F3 dissociates from RB1.
  The complex of MAX + MYC induces expression of the complex of CDK4/CDK6/612475 [CDK4] + CCND1 and CKS2/CKS1B.
  The complex of MAX + MYC inhibits ZBTB17.
  ZBTB17 induces expression of CDKN2B.
  CDKN2B inhibits the complex of CDK4/CDK6/612475 [CDK4] + CCND1.
  The complex of CDK4/CDK6/612475 [CDK4] + CCND1 phosphorylates RB1.
  CKS2/CKS1B activates SKP2.
  SKP2 inhibits CDKN1B.
  CDKN1B inhibits the complex of CCNE1/CCNE2 + CDK2.
  The complex of CCNE1/CCNE2 + CDK2 phosphorylates RB1.
  LAMC1 group (LAMC1, LAMB1, LAMA2, LAMA1, FN1, COL4A5, COL4A1, COL4A6, COL4A4, COL4A3, COL4A2, LAMA5, LAMA3, LAMA4, LAMB2, LAMB3, LAMB4, LAMC2, LAMC3) activates the complex of ITGB1 + ITGA2B group (ITGA2B, ITGA2, ITGA3, ITGA6, ITGAV).
  The complex of ITGB1 + ITGA2B group activates PTK2.
  PTK2 activates PIK3CB group (PIK3CB, PIK3CG, PIK3CA, PIK3CD, PIK3R1, PIK3R2, PIK3R5, 100856339 [PIK3R1_2_3]).
  PIK3CB group is linked to AKT3/AKT2/AKT1 via Phosphatidylinositol-3,4,5-trisphosphate.
  AKT3/AKT2/AKT1 activates CHUK/IKBKB by phosphorylation.
  CHUK/IKBKB phosphorylates NFKBIA.
  NFKBIA dissociates from NFKB1/RELA.
  NFKB1/RELA induces expression of CCND1, BIRC2 group (BIRC2, BIRC3, XIAP, BIRC7), BCL2L1, TRAF2 group (TRAF2, TRAF3, TRAF6, TRAF4, TRAF5), PTGS2 and NOS2.
  PTEN has lost its interaction with Phosphatidylinositol-3,4,5-trisphosphate.

[Genes]
  PIK3CB (477085): phosphatidylinositol 4,5-bisphosphate 3-kinase catalytic subunit beta isoform [K00922; EC 2.7.1.153]
  PIK3CG (483266): phosphatidylinositol 4,5-bisphosphate 3-kinase catalytic subunit gamma isoform isoform X2 [K00922; EC 2.7.1.153]
  PIK3CA (488084): phosphatidylinositol 4,5-bisphosphate 3-kinase catalytic subunit alpha isoform [K00922; EC 2.7.1.153]
  PIK3CD (489644): phosphatidylinositol 4,5-bisphosphate 3-kinase catalytic subunit delta isoform isoform X3 [K00922; EC 2.7.1.153]
  PTEN (403832): phosphatidylinositol 3,4,5-trisphosphate 3-phosphatase and dual-specificity protein phosphatase PTEN [K01110; EC 3.1.3.16, 3.1.3.48, 3.1.3.67]
  FHIT (100215999): bis(5'-adenosyl)-triphosphatase [K01522; EC 3.6.1.29]
  APAF1 (482620): apoptotic protease-activating factor 1 isoform X1 [K02084]
  CDK4 (481131): cyclin-dependent kinase 4 [K02089; EC 2.7.11.22]
  612475: LOW QUALITY PROTEIN: cyclin-dependent kinase 4-like [K02089; EC 2.7.11.22]
  CDK6 (609920): cyclin-dependent kinase 6 isoform X1 [K02091; EC 2.7.11.22]
  BAX (403523): apoptosis regulator BAX [K02159]
  BCL2 (403416): apoptosis regulator Bcl-2 [K02161]
  CASP3 (403567): caspase-3 isoform X2 [K02187; EC 3.4.22.56]
  CDK2 (100855704): cyclin-dependent kinase 2 isoform X3 [K02206; EC 2.7.11.22]
  CKS2 (100686141): cyclin-dependent kinase regulatory subunit CKS1 [K02219]
  CKS1B (612237): cyclin-dependent kinase regulatory subunit CKS1 [K02219]
  NFKB1 (442859): nuclear factor NF-kappa-B p105 subunit [K02580]
  100856339: phosphatidylinositol 3-kinase regulatory subunit gamma isoform X1 [K02649]
  PIK3R1 (487235): phosphatidylinositol 3-kinase regulatory subunit alpha isoform X1 [K02649]
  PIK3R2 (609956): phosphatidylinositol 3-kinase regulatory subunit beta [K02649]
  PIK3R5 (612805): phosphoinositide 3-kinase regulatory subunit 5 isoform X1 [K02649]
  TRAF2 (480673): TNF receptor-associated factor 2 isoform X2 [K03173; EC 2.3.2.27]
  TRAF3 (490867): TNF receptor-associated factor 3 [K03174]
  TRAF6 (100688110): TNF receptor-associated factor 6 [K03175; EC 2.3.2.27]
  POLK (479180): DNA polymerase kappa isoform X1 [K03511; EC 2.7.7.7]
  SKP2 (489228): S-phase kinase-associated protein 2 isoform X5 [K03875]
  MYC (403924): myc proto-oncogene protein [K04377]
  CASP9 (487432): caspase-9 [K04399; EC 3.4.22.62]
  GADD45A (100855728): growth arrest and DNA damage-inducible protein GADD45 alpha isoform X2 [K04402]
  GADD45G (484198): growth arrest and DNA damage-inducible protein GADD45 gamma [K04402]
  GADD45B (485069): growth arrest and DNA damage-inducible protein GADD45 beta [K04402]
  TP53 (403869): cellular tumor antigen p53 [K04451]
  MAX (609969): protein max isoform X1 [K04453]
  AKT3 (442964): RAC-gamma serine/threonine-protein kinase isoform X8 [K04456; EC 2.7.11.1]
  AKT2 (449021): RAC-beta serine/threonine-protein kinase [K04456; EC 2.7.11.1]
  AKT1 (490878): RAC-alpha serine/threonine-protein kinase [K04456; EC 2.7.11.1]
  CHUK (477796): inhibitor of nuclear factor kappa-B kinase subunit alpha isoform X3 [K04467; EC 2.7.11.10]
  CCND1 (449028): G1/S-specific cyclin-D1 [K04503]
  BCL2L1 (403618): bcl-2-like protein 1 [K04570]
  CDKN2B (481563): cyclin-dependent kinase 4 inhibitor B [K04685]
  XIAP (442989): E3 ubiquitin-protein ligase XIAP [K04725; EC 2.3.2.27]
  NFKBIA (480291): NF-kappa-B inhibitor alpha [K04734]
  RELA (483729): transcription factor p65 isoform X2 [K04735]
  LAMC1 (480034): laminin subunit gamma-1 [K05635]
  LAMB1 (475882): laminin subunit beta-1 [K05636]
  LAMA2 (100683420): laminin subunit alpha-2 isoform X1 [K05637]
  LAMA1 (102156629): laminin subunit alpha-1 [K05637]
  FN1 (403845): fibronectin [K05717]
  ITGB1 (477956): integrin beta-1 isoform X1 [K05719]
  PTK2 (475108): focal adhesion kinase 1 isoform X14 [K05725; EC 2.7.10.2]
  COL4A5 (403466): collagen alpha-5(IV) chain precursor [K06237]
  COL4A1 (403496): collagen alpha-1(IV) chain isoform X3 [K06237]
  COL4A6 (403840): collagen alpha-6(IV) chain isoform X1 [K06237]
  COL4A4 (403841): collagen alpha-4(IV) chain [K06237]
  COL4A3 (403842): collagen alpha-3(IV) chain [K06237]
  COL4A2 (403843): collagen alpha-2(IV) chain isoform X1 [K06237]
  LAMA5 (442954): laminin subunit alpha-5 isoform X1 [K06240]
  LAMA3 (480173): laminin subunit alpha-3 isoform X2 [K06240]
  LAMA4 (475034): LOW QUALITY PROTEIN: laminin subunit alpha-4 isoform X1 [K06241]
  LAMB2 (476626): laminin subunit beta-2 isoform X5 [K06243]
  LAMB3 (442953): laminin subunit beta-3 [K06244]
  LAMB4 (483260): laminin subunit beta-4 isoform X1 [K06245]
  LAMC2 (442939): laminin subunit gamma-2 precursor [K06246]
  LAMC3 (491290): laminin subunit gamma-3 isoform X1 [K06247]
  ITGA2B (403789): integrin alpha-IIb [K06476]
  ITGA2 (489208): integrin alpha-2 [K06481]
  ITGA3 (491074): integrin alpha-3 [K06482]
  ITGA6 (100856563): integrin alpha-6 isoform X1 [K06485]
  ITGAV (488437): integrin alpha-V isoform X5 [K06487]
  RB1 (476915): LOW QUALITY PROTEIN: retinoblastoma-associated protein isoform X5 [K06618]
  E2F1 (485839): transcription factor E2F1 [K06620, K17454]
  E2F3 (488239): transcription factor E2F3 [K06620]
  CDKN1B (403429): cyclin-dependent kinase inhibitor 1B [K06624]
  CDKN1A (474890): cyclin-dependent kinase inhibitor 1 [K06625]
  CCNE1 (484610): G1/S-specific cyclin-E1 [K06626]
  CCNE2 (487057): G1/S-specific cyclin-E2 isoform X1 [K06626]
  IKBKB (482839): inhibitor of nuclear factor kappa-B kinase subunit beta isoform X1 [K07209; EC 2.7.11.10]
  RXRA (491278): retinoic acid receptor RXR-alpha isoform X1 [K08524]
  RXRB (481735): retinoic acid receptor RXR-beta isoform X1 [K08525]
  RXRG (478989): retinoic acid receptor RXR-gamma isoform X1 [K08526]
  RARB (477045): retinoic acid receptor, beta [K08528]
  100689004: cytochrome c [K08738]
  CYCS (475258): cytochrome c [K08738]
  E2F2 (100855664): transcription factor E2F2 isoform X1 [K09389]
  TRAF4 (100688511): TNF receptor-associated factor 4 [K09848]
  TRAF5 (480019): TNF receptor-associated factor 5 [K09849]
  DDB2 (483626): DNA damage-binding protein 2 isoform X1 [K10140]
  ZBTB17 (607083): zinc finger and BTB domain-containing protein 17 isoform X1 [K10500]
  PTGS2 (442942): prostaglandin G/H synthase 2 precursor [K11987; EC 1.14.99.1]
  NOS2 (403822): nitric oxide synthase 2, inducible [K13241; EC 1.14.13.39]
  BAK1 (481744): bcl-2 homologous antagonist/killer [K14021]
  BIRC2 (479464): baculoviral IAP repeat-containing protein 2 [K16060]
  BIRC3 (489433): baculoviral IAP repeat-containing protein 3 [K16060]
  BIRC7 (485969): baculoviral IAP repeat-containing protein 7 [K16061]
